One subsystem of EMBL GEMs Oleiagrimonas soli 3 5X, a genome-scale metabolic model of Oleiagrimonas soli 3 5X: 4 reactions and 2 genes.
The model file names no subsystems; reactions are grouped by the subsystem or pathway that their identifiers have in BiGG, VMH, KEGG or MetaCyc, so a group may be only a fragment of its pathway.

reaction | equation | compartment | EC | gene rule | PMID
3-hydroxyacyl-CoA dehydratase (3-hydroxyisobutyryl-CoA) (mitochondria) | H2O + 2-Methylprop-2-enoyl-CoA → (S)-3-Hydroxyisobutyryl-CoA | cytosol | 4.2.1.17 | - | -
2 Methylprop 2 enoyl CoA  2 Methylbut 2 enoyl CoA | H2O + Trans-2-Methylbut-2-enoyl-CoA ⇌ (S)-3-Hydroxy-2-methylbutyryl-CoA | cytosol | 4.2.1.17 | - | -
3 hydroxyacyl CoA dehydrogenase  2 Methylacetoacetyl CoA | NAD+ + (S)-3-Hydroxy-2-methylbutyryl-CoA ⇌ H+ + NADH + 2-Methyl-3-acetoacetyl-CoA | cytosol | 1.1.1.35 | WP_043100961.1 | -
2-Methylacetyl-CoA thiolase | CoA + 2-Methyl-3-acetoacetyl-CoA → Acetyl-CoA + Propanoyl-CoA | cytosol | 2.3.1.9 | WP_043100963.1 | -

Subsystem: Valine, leucine and isoleucine degradation